Sulfur metabolism - Tuwongella immobilis
KEGG pathway tim00920
Organism: Tuwongella immobilis (Prokaryotes > Bacteria > Planctomycetota > Tuwongella)
The steps and any description are KEGG's general ones. This genome's genes are matched to them by orthology.
Only part of this genome's gene assignments is listed here.
Class: Metabolism > Energy metabolism

[Reactions]
  3'-Phosphoadenylyl sulfate => Adenylyl sulfate. 3'-Phosphoadenylyl sulfate + H2O <=> Adenylyl sulfate + Orthophosphate (R00508, EC 3.1.3.7). Catalysed by 3'(2'), 5'-bisphosphate nucleotidase: GMBLW1_12830; bifunctional oligoribonuclease and PAP phosphatase NrnA: GMBLW1_49960.

[Other genes on the map]
  GMBLW1_48030: sulfate abc transporter permease : Sulfate ABC transporter, inner membrane subunit CysW OS=Planctomyces limnophilus (strain ATCC 43296 / DSM 3776 / IFAM 1008 / 290) GN=Plim_3184 PE=4 SV=1: BPD_transp_1 [K02047]
  GMBLW1_07750: sulfate transporter subunit : Sulfate-binding protein OS=Enterobacter cloacae S611 GN=sbp PE=4 SV=1: SBP_bac_11 [K23163]
